N-acetylmuramate degradation in Flavobacterium alvei

Class: Amino-sugar metabolism. Proteins placed by automatic annotation (unreviewed entries).

Member: N-acetylmuramic acid 6-phosphate etherase (EC 4.2.1.126). Genes: murQ (C3L50_14345, A0A2S5A5Y5), murQ (C3L50_04555, A0A2S5AF75)
  N-acetyl-D-muramate 6-phosphate + H2O = N-acetyl-D-glucosamine 6-phosphate + (R)-lactate [RHEA:26410]
